# Ribosome - Pseudomonas fragi
KEGG pathway pfz03010
Organism: Pseudomonas fragi (Prokaryotes > Bacteria > other Gammaproteobacteria > Pseudomonas)
Genes are placed on KEGG's reference pathway by orthology. The organism may not use every step.
Only part of this genome's gene assignments is listed here.
Class: Genetic Information Processing > Translation

Genes:
AV641_02415: 16S ribosomal RNA [K01977]
AV641_15975: 16S ribosomal RNA [K01977]
AV641_19350: 16S ribosomal RNA [K01977]
AV641_20045: 16S ribosomal RNA [K01977]
AV641_22360: 16S ribosomal RNA [K01977]
AV641_02430: 23S ribosomal RNA [K01980]
AV641_15960: 23S ribosomal RNA [K01980]
AV641_19335: 23S ribosomal RNA [K01980]
AV641_20030: 23S ribosomal RNA [K01980]
AV641_22345: 23S ribosomal RNA [K01980]
AV641_02435: 5S ribosomal RNA [K01985]
AV641_15955: 5S ribosomal RNA [K01985]
AV641_19330: 5S ribosomal RNA [K01985]
AV641_20025: 5S ribosomal RNA [K01985]
AV641_22335: 5S ribosomal RNA [K01985]
AV641_22340: 5S ribosomal RNA [K01985]
AV641_02490: 50S ribosomal protein L1 [K02863]
rplJ (AV641_02495): 50S ribosomal protein L10 [K02864]
AV641_02485: 50S ribosomal protein L11 [K02867]
AV641_04085: 50S ribosomal protein L13 [K02871]
AV641_02590: 50S ribosomal protein L14 [K02874]
AV641_02635: 50S ribosomal protein L15 [K02876]
AV641_02575: 50S ribosomal protein L16 [K02878]
rplQ (AV641_02670): 50S ribosomal protein L17 [K02879]
AV641_02620: 50S ribosomal protein L18 [K02881]
AV641_18220: 50S ribosomal protein L19 [K02884]
AV641_02555: 50S ribosomal protein L2 [K02886]
rplT (AV641_14640): 50S ribosomal protein L20 [K02887]
rplU (AV641_03590): 50S ribosomal protein L21 [K02888]
AV641_02565: 50S ribosomal protein L22 [K02890]
rplW (AV641_02550): 50S ribosomal protein L23 [K02892]
rplX (AV641_02595): 50S ribosomal protein L24 [K02895]
AV641_19170: 50S ribosomal protein L25/general stress protein Ctc [K02897]
rpmA (AV641_03595): 50S ribosomal protein L27 [K02899]
rpmB (AV641_00465): 50S ribosomal protein L28 [K02902]
AV641_02580: 50S ribosomal protein L29 [K02904]
AV641_02540: 50S ribosomal protein L3 [K02906]
AV641_02630: 50S ribosomal protein L30 [K02907]
AV641_21285: 50S ribosomal protein L31 [K02909]
rpmF (AV641_06585): 50S ribosomal protein L32 [K02911]
rpmG (AV641_00460): 50S ribosomal protein L33 [K02913]
rpmH (AV641_22845): 50S ribosomal protein L34 [K02914]
AV641_14645: 50S ribosomal protein L35 [K02916]
AV641_02645: 50S ribosomal protein L36 [K02919]
rplD (AV641_02545): 50S ribosomal protein L4 [K02926]
AV641_02600: 50S ribosomal protein L5 [K02931]
AV641_02615: 50S ribosomal protein L6 [K02933]
rplL (AV641_02500): 50S ribosomal protein L7/L12 [K02935]
rplI (AV641_20675): 50S ribosomal protein L9 [K02939]
rpsA (AV641_08170): 30S ribosomal protein S1 [K02945]
rpsJ (AV641_02535): 30S ribosomal protein S10 [K02946]
AV641_02655: 30S ribosomal protein S11 [K02948]
AV641_02515: 30S ribosomal protein S12 [K02950]
AV641_02650: 30S ribosomal protein S13 [K02952]
AV641_02605: 30S ribosomal protein S14 [K02954]
AV641_19525: 30S ribosomal protein S15 [K02956]
rpsP (AV641_18235): 30S ribosomal protein S16 [K02959]
AV641_02585: 30S ribosomal protein S17 [K02961]
rpsR (AV641_20685): 30S ribosomal protein S18 [K02963]
AV641_02560: 30S ribosomal protein S19 [K02965]
AV641_17940: 30S ribosomal protein S2 [K02967]
AV641_03615: 30S ribosomal protein S20 [K02968]
rpsU (AV641_02180): 30S ribosomal protein S21 [K02970]
AV641_02570: 30S ribosomal protein S3 [K02982]
AV641_02660: 30S ribosomal protein S4 [K02986]
AV641_02625: 30S ribosomal protein S5 [K02988]
AV641_20690: 30S ribosomal protein S6 [K02990]
AV641_02520: 30S ribosomal protein S7 [K02992]
AV641_02610: 30S ribosomal protein S8 [K02994]
AV641_04090: 30S ribosomal protein S9 [K02996]
